One subsystem of L3_c (haecon-GEM), a genome-scale metabolic model of Haemonchus contortus: 42 reactions and 1 gene.

1. MAR00159, EC 2.3.1.21
   CoA + O-butanoylcarnitine -> butyryl-CoA + L-carnitine  (cytosol)
   Genes: V3C99_010763

2. Acetyl-CoA:carnitine O-acetyltransferase, EC 2.3.1.21
   CoA + O-acetylcarnitine <-> acetyl-CoA + L-carnitine  (cytosol)
   Genes: V3C99_010763

3. MAR02594, EC 2.3.1.21
   L-carnitine + propanoyl-CoA -> CoA + O-propanoylcarnitine  (cytosol)
   Genes: V3C99_010763

4. MAR02602, EC 2.3.1.21
   lauroyl-CoA + L-carnitine -> CoA + dodecanoylcarnitine  (cytosol)
   Genes: V3C99_010763

5. MAR02605, EC 2.3.1.21
   L-carnitine + tridecanoyl-CoA -> CoA + tridecanoylcarnitine  (cytosol)
   Genes: V3C99_010763

6. MAR02611, EC 2.3.1.21
   (9E)-tetradecenoyl-CoA + L-carnitine -> CoA + tetradecenoylcarnitine(5)  (cytosol)
   Genes: V3C99_010763

7. MAR02614, EC 2.3.1.21
   (7Z)-tetradecenoyl-CoA + L-carnitine -> CoA + tetradecenoylcarnitine(7)  (cytosol)
   Genes: V3C99_010763

8. MAR02620, EC 2.3.1.21
   5-tetradecenoyl-CoA + L-carnitine -> CoA + tetradecenoylcarnitine(9)  (cytosol)
   Genes: V3C99_010763

9. MAR02623, EC 2.3.1.21
   L-carnitine + pentadecanoyl-CoA -> CoA + pentadecanoylcarnitine  (cytosol)
   Genes: V3C99_010763

10. MAR02633, EC 2.3.1.21
   7-hexadecenoyl-CoA + L-carnitine -> CoA + hexadecenoylcarnitine(9)  (cytosol)
   Genes: V3C99_010763

11. MAR02648, EC 2.3.1.21
   (10Z)-heptadecenoyl-CoA + L-carnitine -> CoA + heptadecenoylcarnitine(7)  (cytosol)
   Genes: V3C99_010763

12. MAR02651, EC 2.3.1.21
   9-heptadecenoyl-CoA + L-carnitine -> CoA + heptadecenoylcarnitine(8)  (cytosol)
   Genes: V3C99_010763

13. MAR02657, EC 2.3.1.21
   (13Z)-octadecenoyl-CoA + L-carnitine -> CoA + octadecenoylcarnitine(5)  (cytosol)
   Genes: V3C99_010763

14. MAR02660, EC 2.3.1.21
   CoA + octadecenoylcarnitine(7) <-> cis-vaccenoyl-CoA + L-carnitine  (cytosol)
   Genes: V3C99_010763

15. MAR02666, EC 2.3.1.21
   (9E)-octadecenoyl-CoA + L-carnitine -> (9E)-octadecenoylcarnitine + CoA  (cytosol)
   Genes: V3C99_010763

16. MAR02669, EC 2.3.1.21
   (7Z)-octadecenoyl-CoA + L-carnitine -> CoA + octadecenoylcarnitine(11)  (cytosol)
   Genes: V3C99_010763

17. MAR02672, EC 2.3.1.21
   (6Z,9Z)-octadecadienoyl-CoA + L-carnitine -> (6Z,9Z)-octadecadienoylcarnitine + CoA  (cytosol)
   Genes: V3C99_010763

18. MAR02675, EC 2.3.1.21
   L-carnitine + nonadecanoyl-CoA -> CoA + nonadecanoylcarnitine  (cytosol)
   Genes: V3C99_010763

19. MAR02678, EC 2.3.1.21
   CoA + eicosanoylcarnitine <-> eicosanoyl-CoA + L-carnitine  (cytosol)
   Genes: V3C99_010763

20. MAR02681, EC 2.3.1.21
   (13Z)-eicosenoyl-CoA + L-carnitine -> CoA + eicosenoylcarnitine(7)  (cytosol)
   Genes: V3C99_010763

21. MAR02684, EC 2.3.1.21
   (11Z)-eicosenoyl-CoA + L-carnitine -> CoA + eicosenoylcarnitine(9)  (cytosol)
   Genes: V3C99_010763

22. MAR02687, EC 2.3.1.21
   9-eicosenoyl-CoA + L-carnitine -> CoA + eicosenoylcarnitine(11)  (cytosol)
   Genes: V3C99_010763

23. MAR02690, EC 2.3.1.21
   (8Z,11Z)-eicosadienoyl-CoA + L-carnitine -> (8Z,11Z)-eicosadienoylcarnitine + CoA  (cytosol)
   Genes: V3C99_010763

24. MAR02693, EC 2.3.1.21
   (5Z,8Z,11Z)-eicosatrienoyl-CoA + L-carnitine -> (5Z,8Z,11Z)-eicosatrienoylcarnitine + CoA  (cytosol)
   Genes: V3C99_010763

25. MAR02699, EC 2.3.1.21
   heneicosanoyl-CoA + L-carnitine -> CoA + heneicosanoylcarnitine  (cytosol)
   Genes: V3C99_010763

26. MAR02702, EC 2.3.1.21
   docosanoyl-CoA + L-carnitine -> CoA + docosanoylcarnitine  (cytosol)
   Genes: V3C99_010763

27. MAR02705, EC 2.3.1.21
   (13Z)-docosenoyl-CoA + L-carnitine -> CoA + docosenoylcarnitine  (cytosol)
   Genes: V3C99_010763

28. MAR02708, EC 2.3.1.21
   (11Z)-docosenoyl-CoA + L-carnitine -> CoA + docosenoylcarnitine(11)  (cytosol)
   Genes: V3C99_010763

29. MAR02711, EC 2.3.1.21
   CoA + octadecatrienoylcarnitine <-> L-carnitine + linolenoyl-CoA  (cytosol)
   Genes: V3C99_010763

30. MAR02714, EC 2.3.1.21
   (6Z,9Z,12Z,15Z)-octadecatetraenoyl-CoA + L-carnitine <-> (6Z,9Z,12Z,15Z)-octadecatetraenoylcarnitine + CoA  (cytosol)
   Genes: V3C99_010763

31. MAR02730, EC 2.3.1.21
   (4Z,7Z,10Z,13Z,16Z,19Z)-docosahexaenoyl-CoA + L-carnitine -> CoA + docosahexaenoylcarnitine  (cytosol)
   Genes: V3C99_010763

32. MAR02733, EC 2.3.1.21
   (11Z,14Z,17Z)-eicosatrienoyl-CoA + L-carnitine -> (11Z,14Z,17Z)-eicosatrienoylcarnitine + CoA  (cytosol)
   Genes: V3C99_010763

33. MAR02736, EC 2.3.1.21
   13,16,19-docosatrienoyl-CoA + L-carnitine -> 13,16,19-docosatrienoylcarnitine + CoA  (cytosol)
   Genes: V3C99_010763

34. MAR02739, EC 2.3.1.21
   10,13,16,19-docosatetraenoyl-CoA + L-carnitine -> 10,13,16,19-docosatetraenoylcarnitine + CoA  (cytosol)
   Genes: V3C99_010763

35. palmitoyl-CoA:L-carnitine O-palmitoyltransferase, EC 2.3.1.21
   CoA + linoleic-carnitine <-> L-carnitine + linoleoyl-CoA  (cytosol)
   Genes: V3C99_010763

36. MAR02759, EC 2.3.1.21
   (7Z,10Z,13Z,16Z)-docosatetraenoyl-CoA + L-carnitine <-> CoA + ocosatetraenoylcarnitine  (cytosol)
   Genes: V3C99_010763

37. MAR02762, EC 2.3.1.21
   (4Z,7Z,10Z,13Z,16Z)-docosapentaenoyl-CoA + L-carnitine <-> (4Z,7Z,10Z,13Z,16Z)-docosapentaenoylcarnitine + CoA  (cytosol)
   Genes: V3C99_010763

38. MAR02768, EC 2.3.1.21
   (11Z,14Z)-eicosadienoyl-CoA + L-carnitine -> CoA + eicosadienoylcarnitine  (cytosol)
   Genes: V3C99_010763

39. MAR02771, EC 2.3.1.21
   (13Z,16Z)-docosadienoyl-CoA + L-carnitine -> (13Z,16Z)-docosadienoylcarnitine + CoA + H+  (cytosol)
   Genes: V3C99_010763

40. MAR02774, EC 2.3.1.21
   10,13,16-docosatrienoyl-CoA + L-carnitine <-> 10,13,16-docosatrienoylcarnitine + CoA  (cytosol)
   Genes: V3C99_010763

41. MAR02877, EC 2.3.1.21
   12,15,18,21-tetracosatetraenoyl-CoA + L-carnitine -> 12,15,18,21-tetracosatetraenoylcarnitine + CoA  (cytosol)
   Genes: V3C99_010763

42. palmitoyl-CoA:L-carnitine O-palmitoyltransferase, EC 2.3.1.21
   CoA + malonyl-carnitine -> L-carnitine + malonyl-CoA  (cytosol)
   Genes: V3C99_010763

Subsystem: Carnitine shuttle (cytosolic)